Organism: Pseudosulfitobacter pseudonitzschiae. Proteins placed by automatic annotation (unreviewed entries).

Other members. Genes: SUH3_00450 (A0A073J6C6), menC (SULPSESMR1_04811, A0A221K6N2)

Pathway: 1,4-dihydroxy-2-naphthoate biosynthesis (quinol/quinone metabolism) in Pseudosulfitobacter pseudonitzschiae.
